One subsystem of EMBL GEMs Saccharospirillum impatiens DSM 12546, a genome-scale metabolic model of Saccharospirillum impatiens DSM 12546: 14 reactions and 18 genes.
The model file names no subsystems; reactions are grouped by the subsystem or pathway that their identifiers have in BiGG, VMH, KEGG or MetaCyc, so a group may be only a fragment of its pathway.

1. Murein D,D-endopeptidase (murein4px4px4p) (periplasm)
   H2O + Three disacharide linked murein units (tetrapeptide crosslinked tetrapeptide (A2pm->D-ala) & tetrapeptide corsslinked tetrapeptide (A2pm->D-ala)) (middle of chain) -> Three disacharide linked murein units (tetrapeptide crosslinked tetrapeptide (A2pm->D-ala), one uncrosslinked tetrapaptide) (middle of chain)  (periplasm)

2. Murein lytic transglycosylase (murein4px4p4p) (periplasm)
   Three disacharide linked murein units (tetrapeptide crosslinked tetrapeptide (A2pm->D-ala), one uncrosslinked tetrapaptide) (middle of chain) -> N-Acetyl-D-glucosamine(anhydrous)N-Acetylmuramyl-tetrapeptide + Two disacharide linked murein units, tetrapeptide corsslinked tetrapeptide (A2pm->D-ala) (middle of chain)  (periplasm)
   Genes: WP_028669797.1 or WP_028669996.1 or WP_037337620.1 or WP_051207133.1 or WP_051207489.1 or WP_084649170.1

3. N-Acetyl-D-glucosamine(anhydrous)N-Acetylmuramyl-tetrapeptide amidase (periplasm)
   N-Acetyl-D-glucosamine(anhydrous)N-Acetylmuramyl-tetrapeptide + H2O -> L-alanine-D-glutamate-meso-2,6-diaminoheptanedioate-D-alanine + N-Acetyl-D-glucosamine(anhydrous)N-Acetylmuramic acid  (periplasm)
   Genes: WP_028669521.1

4. Tetrapeptide (LalaDgluMdapDala) transport via ABC system (periplasm)
   ATP [cytosol] + H2O [cytosol] + L-alanine-D-glutamate-meso-2,6-diaminoheptanedioate-D-alanine [periplasm] -> L-alanine-D-glutamate-meso-2,6-diaminoheptanedioate-D-alanine [cytosol] + ADP [cytosol] + H+ [cytosol] + Phosphate [cytosol]
   Genes: (WP_028671673.1 and WP_028671674.1 and WP_028671675.1 and WP_037339617.1 and WP_051208021.1) or (WP_028671673.1 and WP_028671674.1 and WP_037339617.1 and WP_037339639.1 and WP_051208021.1)

5. Tetrapeptide L,D-carboxypeptidase
   L-alanine-D-glutamate-meso-2,6-diaminoheptanedioate-D-alanine + H2O -> L-alanine-D-glutamate-meso-2,6-diaminoheptanedioate + D-Alanine  (cytosol)

6. UDP-N-acetylmuramate:L-alanyl-gamma-D-glutamyl-meso-diaminopimelate ligase
   L-alanine-D-glutamate-meso-2,6-diaminoheptanedioate + ATP + UDP-N-acetylmuramate -> ADP + H+ + Phosphate + UDP-N-acetylmuramoyl-L-alanyl-D-gamma-glutamyl-meso-2,6-diaminopimelate  (cytosol)

7. Murein D,D-endopeptidase (murein4px4p) (periplasm)
   H2O + Two disacharide linked murein units, tetrapeptide corsslinked tetrapeptide (A2pm->D-ala) (middle of chain) -> Two linked disacharide tetrapeptide murein units (uncrosslinked, middle of chain)  (periplasm)

8. Murein lytic transglycosylase (murein4p4p) (periplasm)
   Two linked disacharide tetrapeptide murein units (uncrosslinked, middle of chain) -> 2 N-Acetyl-D-glucosamine(anhydrous)N-Acetylmuramyl-tetrapeptide  (periplasm)
   Genes: WP_028669797.1 or WP_028669996.1 or WP_037337620.1 or WP_051207133.1 or WP_051207489.1 or WP_084649170.1

9. Murein L,D-endopeptidase (murein3px3p) (periplasm)
   H2O + Two disacharide linked murein units, tripeptide crosslinked tripeptide (A2pm->A2pm) (middle of chain) -> Two linked disacharide tripeptide murein units (uncrosslinked, middle of chain)  (periplasm)
   Genes: WP_028669341.1 or WP_028669449.1 or WP_028669505.1 or WP_028671936.1 or WP_028672421.1

10. Murein lytic transglycosylase (murein3p3p) (periplasm)
   Two linked disacharide tripeptide murein units (uncrosslinked, middle of chain) -> 2 N-Acetyl-D-glucosamine(anhydrous)N-Acetylmuramyl-tripeptide  (periplasm)
   Genes: WP_028669797.1 or WP_028669996.1 or WP_037337620.1 or WP_051207133.1 or WP_051207489.1 or WP_084649170.1

11. N-Acetyl-D-glucosamine(anhydrous)N-Acetylmuramyl-tripeptide amidase (periplasm)
   N-Acetyl-D-glucosamine(anhydrous)N-Acetylmuramyl-tripeptide + H2O -> L-alanine-D-glutamate-meso-2,6-diaminoheptanedioate + N-Acetyl-D-glucosamine(anhydrous)N-Acetylmuramic acid  (periplasm)
   Genes: WP_028669521.1

12. Tripeptide (LalaDgluMdap) transport via ABC system (periplasm)
   ATP [cytosol] + H2O [cytosol] + L-alanine-D-glutamate-meso-2,6-diaminoheptanedioate [periplasm] -> L-alanine-D-glutamate-meso-2,6-diaminoheptanedioate [cytosol] + ADP [cytosol] + H+ [cytosol] + Phosphate [cytosol]
   Genes: WP_028671673.1 and WP_028671674.1 and WP_037339617.1 and WP_037339639.1 and WP_051208021.1

13. Murein L,D-endopeptidase (murein5px3p) (periplasm)
   H2O + Two disacharide linked murein units, pentapeptide corsslinked tripeptide (A2pm->A2pm) (middle of chain) -> Two linked disacharide pentapeptide and tripeptide murein units (uncrosslinked, middle of chain)  (periplasm)
   Genes: WP_028669341.1 or WP_028669449.1 or WP_028669505.1 or WP_028671936.1 or WP_028672421.1

14. Murein lytic transglycosylase (murein4p3p) (periplasm)
   Two linked disacharide tetrapeptide and tripeptide murein units (uncrosslinked, middle of chain) -> N-Acetyl-D-glucosamine(anhydrous)N-Acetylmuramyl-tripeptide + N-Acetyl-D-glucosamine(anhydrous)N-Acetylmuramyl-tetrapeptide  (periplasm)
   Genes: WP_028669797.1 or WP_028669996.1 or WP_037337620.1 or WP_051207133.1 or WP_051207489.1 or WP_084649170.1

Subsystem: Murein Recycling